MapMan bin: Protein modification > lipidation > glycophosphatidylinositol (GPI) anchor addition > GPI pre-assembly > GPI N-acetylglucosamine transferase complex > component PIG-P
Species: Zoysia japonica ssp. nagirizaki
Database: MapMan bin assignment (PLAZA 5.0)
Identifier: 18.3.4.1.1.4
Parent bin: Protein modification > lipidation > glycophosphatidylinositol (GPI) anchor addition > GPI pre-assembly > GPI N-acetylglucosamine transferase complex

Genes assigned to this bin (1):
- Zjn_sc00004.1.g13600.1.sm.mkhc
